A KEGG organism pathway
Organism: Ceratina calcarata (carpenter bee) (Eukaryotes > Animals > Insects > Hymenoptera)
Genes are placed on KEGG's reference pathway by orthology. The organism may not use every step.

## Interactions and regulation (reference wiring, genes placed by orthology)
* Key: -> activation, -| inhibition, => induced expression, =| repressed expression, --- binding, -+- dissociation, ..> indirect effect, -/- lost interaction, ... state change.
* ILP-2 -> InR-2/108622672 [INSR]
* InR-2/108622672 [INSR] -> chico
* chico -> Pi3K92E/Pi3K21B
* Pi3K92E/Pi3K21B -> Phosphatidylinositol-3,4,5-trisphosphate
* Phosphatidylinositol-3,4,5-trisphosphate -> Akt
* Akt -> Adcy2 group (Adcy2, Ac3, Adcy8, Ac13E, 108628661 [ADCY5])
* Akt -| foxo (phosphorylation)
* Akt -> Tor/raptor/PRAS40 (phosphorylation)
* Akt -> AMPKalpha/alc (indirect effect)
* Adcy2 group -> 3',5'-Cyclic AMP
* 3',5'-Cyclic AMP -> Pka-C1/108624761 [PKA]
* Pka-C1/108624761 [PKA] -| foxo (phosphorylation)
* foxo => Sod2; Cat; Atg5
* AMPKalpha/alc -| Tor/raptor/PRAS40
* Tor/raptor/PRAS40 -> 108628620 [RPS6KB]/108629437 [RPS6KB] (phosphorylation)
* Ras85D -> Pi3K92E/Pi3K21B
* Akt -> Tor/raptor (phosphorylation)
* foxo => Sod2/Sod1/108631574 [SOD1]; Hsc70-4 group (Hsc70-4, 108622764 [HSPA1_6_8], 108630701 [HSPA1_6_8], 108627167 [CRYAB], 108627431 [CRYAB], 108627432 [CRYAB], 108627433 [CRYAB], 108629808 [CRYAB], 108630852 [CRYAB])
* Tor/raptor -> 108628620 [RPS6KB]/108629437 [RPS6KB] (phosphorylation)
* Tor/raptor -| Thor
* Thor => Sod2/Sod1/108631574 [SOD1]; Hsc70-4 group
* Sirt1 -> foxo
* AMPKalpha/alc -| Tor/raptor
* HDAC1 -| Sirt1 (indirect effect)
* InR-2/108622672 [INSR] -> Pi3K92E
* chico -> Pi3K92E
* Pi3K92E -> Phosphatidylinositol-3,4,5-trisphosphate
* 108628620 [RPS6KB]/108629437 [RPS6KB] -| 108625527 [FOXA2]
* 108625527 [FOXA2] => Sod2; Cat
* Ras85D -> ACXD
* ACXD -> 3',5'-Cyclic AMP

## Genes
* ILP-2 (108629740): bombyxin F-1-like isoform X1 [K04526]
* 108622672: insulin receptor-like [K04527; EC 2.7.10.1]
* InR-2 (108623880): insulin-like receptor [K04527; EC 2.7.10.1]
* 108632922: insulin-like growth factor I [K05459]
* chico (108623285): insulin receptor substrate 1-B isoform X1 [K16172]
* Ras85D (108623074): ras-like protein 1 [K07827]
* Pi3K92E (108624026): phosphatidylinositol 4,5-bisphosphate 3-kinase catalytic subunit delta isoform [K00922; EC 2.7.1.153]
* Pi3K21B (108629871): phosphatidylinositol 3-kinase regulatory subunit alpha isoform X2 [K02649]
* Akt (108623986): RAC serine/threonine-protein kinase [K04456; EC 2.7.11.1]
* Adcy2 (108631101): adenylate cyclase type 2 isoform X1 [K08042; EC 4.6.1.1]
* Ac3 (108626049): adenylate cyclase type 3 [K08043; EC 4.6.1.1]
* 108628661: adenylate cyclase type 5-like [K08045; EC 4.6.1.1]
* Adcy8 (108626074): adenylate cyclase type 8 isoform X1 [K08048; EC 4.6.1.1]
* Ac13E (108624324): adenylate cyclase type 9 isoform X1 [K08049; EC 4.6.1.1]
* 108624761: cAMP-dependent protein kinase catalytic subunit beta-like [K04345; EC 2.7.11.11]
* Pka-C1 (108632682): cAMP-dependent protein kinase catalytic subunit [K04345; EC 2.7.11.11]
* foxo (108630793): forkhead box protein O isoform X2 [K09408]
* Sod2 (108632502): superoxide dismutase [Mn], mitochondrial [K04564; EC 1.15.1.1]
* Cat (108624769): catalase [K03781; EC 1.11.1.6]
* Atg5 (108626346): autophagy protein 5 [K08339]
* AMPKalpha (108629746): 5'-AMP-activated protein kinase catalytic subunit alpha-2 [K07198; EC 2.7.11.31]
* alc (108624367): 5'-AMP-activated protein kinase subunit beta-2 [K07199]
* Tor (108631239): serine/threonine-protein kinase mTOR isoform X1 [K07203; EC 2.7.11.1]
* raptor (108625095): regulatory-associated protein of mTOR isoform X1 [K07204]
* PRAS40 (108622323): uncharacterized protein LOC108622323 isoform X1 [K16184]
* 108628620: ribosomal protein S6 kinase beta-1-like [K04688; EC 2.7.11.1]
* 108629437: ribosomal protein S6 kinase beta-2-like [K04688; EC 2.7.11.1]
* Sirt1 (108628131): NAD-dependent protein deacetylase sirtuin-1 isoform X2 [K11411; EC 2.3.1.286]
* Sod1 (108622794): superoxide dismutase [Cu-Zn] [K04565; EC 1.15.1.1]
* 108631574: superoxide dismutase [Cu-Zn]-like isoform X1 [K04565; EC 1.15.1.1]
* Thor (108624958): eukaryotic translation initiation factor 4E-binding protein 2 isoform X1 [K18644]
* 108622764: LOW QUALITY PROTEIN: heat shock 70 kDa protein cognate 4-like [K03283]
* Hsc70-4 (108623244): heat shock 70 kDa protein cognate 4 [K03283]
* 108630701: heat shock 70 kDa protein cognate 4 [K03283]
* 108627167: protein lethal(2)essential for life-like [K09542]
* 108627431: protein lethal(2)essential for life-like [K09542]
* 108627432: protein lethal(2)essential for life-like [K09542]
* 108627433: protein lethal(2)essential for life-like [K09542]
* 108629808: protein lethal(2)essential for life-like [K09542]
* 108630852: protein lethal(2)essential for life-like [K09542]
* HDAC1 (108625611): histone deacetylase Rpd3 [K06067; EC 3.5.1.98]
* 108625527: forkhead box protein O3 [K08035]
* ACXD (108629629): adenylate cyclase type 2 isoform X2 [K01768; EC 4.6.1.1]
* 108632616: caseinolytic peptidase [K03695]

Name of this pathway: Longevity regulating pathway - multiple species - Ceratina calcarata (carpenter bee)
KEGG pathway ccal04213
Class: Organismal Systems > Aging

Aging is a complex process of accumulation of molecular, cellular, and organ damage, leading to loss of function and increased vulnerability to disease and death. Despite the complexity of aging, recent work has shown that dietary restriction (DR) and genetic down-regulation of nutrient-sensing pathways, namely IIS (insulin/insulin-like growth factor signalling) and TOR (target-of- rapamycin) can substantially increase healthy life span of laboratory model organisms. These nutrient signaling pathways are conserved in various organisms. In worms, flies, and mammals, DR reduces signalling through IIS/TOR pathways, deactivating the PI3K/Akt/TOR intracellular signalling cascade and consequently activating the antiaging FOXO family transcription factor(s). In yeast, the effects of DR on life- span extension are associated with reduced activities of the TOR/Sch9 and Ras/PKA pathways and require the serine-threonine kinase Rim15 and transcription factors Gis1 and Msn2/4. These transcription factors (FOXO, DAF-16, Gis1, and Msn2/4) transactivate genes involved in resistance to oxidative stress, energy metabolism, DNA damage repair, glucose metabolism, autophagy and protection of proteins by chaperones.
